hsa-miR-330-5p
Organism: Homo sapiens
Evidence: text mining, prediction, high-throughput screens or automatic expansion of pathway diagrams; not curated as such by hand
Identifier: MIMAT0004693

Text-mined or predicted regulation:
1. Transcription factors without a cited paper, each regulates transcription of hsa-miR-330-5p: ZBTB7A [ENCODE]